NAD biosynthesis in Ruminococcus albus 7 DSM 20455

Genome GCF_000179635.2 (Clostridia); 7 of 9 orthologous groups present.

- NadB, Aspartate oxidase (COG0029; EC 1.4.3.16): RUMAL_RS15825 (WP_013499692.1, 500 aa)
- NadA, Quinolinate synthase (COG0379; EC 2.5.1.72): RUMAL_RS02345 (WP_013497203.1, 310 aa)
- NadC, Nicotinate-nucleotide pyrophosphorylase (COG0157; EC 2.4.2.19): RUMAL_RS15830 (WP_013499693.1, 279 aa)
- PncB, Nicotinate phosphoribosyltransferase (COG1488; EC 6.3.4.21): RUMAL_RS13385 (WP_013499235.1, 506 aa), RUMAL_RS14650 (WP_013499460.1, 480 aa)
- NadD, Nicotinate mononucleotide adenylyltransferase (COG1057; EC 2.7.7.18): RUMAL_RS15695 (WP_013499666.1, 202 aa)
- NadE, NAD+ synthase (COG0171; EC 6.3.1.5): RUMAL_RS08320 (WP_013498298.1, 249 aa)
- PncC, Nicotinamide mononucleotide deamidase (COG1546; EC 3.5.1.42): RUMAL_RS00575 (WP_013496868.1, 187 aa)
Not found in this genome: NadR (COG1056), NadR3 (COG3172)
